A KEGG organism pathway
Organism: Ovis aries (sheep) (Eukaryotes > Animals > Mammals > Artiodactyla)
Derived from the reference map by orthology, which does not show that the pathway is active here.

## Interactions and regulation (reference wiring, genes placed by orthology)
- Calcitriol binds VDR.
- VDR induces expression of SLC34A2/SLC34A3/SLC34A1, TRPV6, S100G, ATP2B3 group (ATP2B3, ATP2B4, ATP2B1, ATP2B2, 114117324 [ATP2B]) and SLC8A2/SLC8A1/SLC8A3.
- Calcium cation binds S100G.
- S100G dissociates from Calcium cation.
- Copper binds 101117691 [MT1_2].
- 101117691 [MT1_2] binds Zinc cation.
- SLC40A1 binds HEPH/HEPHL1.
- Fe3+ binds TF/101117129 [TF].
- Copper binds ATOX1/105610665 [ATOX1].

## Genes
- HMOX1 (101120910): heme oxygenase 1 [K00510; EC 1.14.14.18]
- 101105484: ferritin heavy chain [K00522; EC 1.16.3.1]
- 101114658: ferritin heavy chain-like [K00522; EC 1.16.3.1]
- 101117673: ferritin heavy chain [K00522; EC 1.16.3.1]
- 114111576: ferritin heavy chain-like [K00522; EC 1.16.3.1]
- 114111577: ferritin heavy chain-like [K00522; EC 1.16.3.1]
- 114111578: ferritin heavy chain-like [K00522; EC 1.16.3.1]
- 114118838: ferritin heavy chain-like [K00522; EC 1.16.3.1]
- 121818331: ferritin heavy chain-like [K00522; EC 1.16.3.1]
- FTH1 (443355): ferritin heavy chain [K00522; EC 1.16.3.1]
- FXYD2 (114118392): sodium/potassium-transporting ATPase subunit gamma isoform X1 [K01538]
- ATP1A3 (101103751): sodium/potassium-transporting ATPase subunit alpha-3 isoform X2 [K01539; EC 7.2.2.13]
- 101118148: sodium/potassium-transporting ATPase subunit alpha-2 isoform X2 [K01539; EC 7.2.2.13]
- 101118398: sodium/potassium-transporting ATPase subunit alpha-4 [K01539; EC 7.2.2.13]
- ATP1A1 (443381): sodium/potassium-transporting ATPase subunit alpha-1 [K01539; EC 7.2.2.13]
- ATP1B2 (101103490): sodium/potassium-transporting ATPase subunit beta-2 [K01540]
- ATP1B3 (101107568): sodium/potassium-transporting ATPase subunit beta-3 isoform X2 [K01540]
- ATP1B4 (101113044): protein ATP1B4 isoform X3 [K01540]
- 114117245: sodium/potassium-transporting ATPase subunit beta-3-like [K01540]
- 114117869: LOW QUALITY PROTEIN: sodium/potassium-transporting ATPase subunit beta-3 [K01540]
- ATP1B1 (443384): sodium/potassium-transporting ATPase subunit beta-1 [K01540]
- TRPV6 (100137068): transient receptor potential cation channel subfamily V member 6 isoform X1 [K04975]
- TRPM6 (101114337): transient receptor potential cation channel subfamily M member 6 isoform X2 [K04981; EC 2.7.11.1]
- TRPM7 (100037693): transient receptor potential cation channel subfamily M member 7 [K04982; EC 2.7.11.1]
- CLCN2 (100125625): chloride channel protein 2 isoform X1 [K05011]
- SLC6A19 (114118762): sodium-dependent neutral amino acid transporter B(0)AT1 [K05334]
- SLC8A2 (101102171): sodium/calcium exchanger 2 [K05849]
- SLC8A1 (101116716): sodium/calcium exchanger 1 isoform X1 [K05849]
- SLC8A3 (101120753): sodium/calcium exchanger 3 isoform X1 [K05849]
- ATP2B3 (101101873): plasma membrane calcium-transporting ATPase 3 isoform X2 [K05850; EC 7.2.2.10]
- ATP2B4 (101104306): plasma membrane calcium-transporting ATPase 4 isoform X1 [K05850; EC 7.2.2.10]
- ATP2B1 (101111268): plasma membrane calcium-transporting ATPase 1 isoform X2 [K05850; EC 7.2.2.10]
- ATP2B2 (101121046): plasma membrane calcium-transporting ATPase 2 isoform X1 [K05850; EC 7.2.2.10]
- 114117324: plasma membrane calcium-transporting ATPase 4-like isoform X1 [K05850; EC 7.2.2.10]
- 105610665: copper chaperone [K07213]
- ATOX1 (443451): copper chaperone [K07213]
- 101106919: plasma membrane ascorbate-dependent reductase CYBRD1 [K08370; EC 7.2.1.3]
- VDR (101107273): vitamin D3 receptor [K08539]
- SLC9A3 (494437): sodium/hydrogen exchanger 3 isoform X2 [K12040]
- FTL (101103834): ferritin light chain [K13625]
- 101117015: ferritin light chain [K13625]
- 106991157: ferritin light chain-like [K13625]
- 114109119: ferritin light chain-like [K13625]
- 114118748: ferritin light chain-like [K13625]
- 121820289: ferritin light chain [K13625]
- SLC26A3 (100462650): chloride anion exchanger [K14078]
- 101114215: sodium/glucose cotransporter 1-like [K14158]
- SLC5A1 (492300): sodium/glucose cotransporter 1 [K14158]
- SLC46A1 (101119738): proton-coupled folate transporter [K14613]
- SLC34A2 (101106170): sodium-dependent phosphate transport protein 2B isoform X2 [K14683]
- SLC34A3 (101109348): sodium-dependent phosphate transport protein 2C [K14683]
- SLC34A1 (443505): sodium-dependent phosphate transport protein 2A [K14683]
- SLC40A1 (101113825): solute carrier family 40 member 1 [K14685]
- SLC31A1 (101108544): high affinity copper uptake protein 1 [K14686]
- SLC30A1 (101103912): proton-coupled zinc antiporter SLC30A1 [K14688]
- SLC26A6 (105603547): solute carrier family 26 member 6 isoform X1 [K14704]
- SLC26A9 (101111646): solute carrier family 26 member 9 isoform X1 [K14706]
- SLC39A4 (101108060): zinc transporter ZIP4 [K14710]
- S100G (101105882): protein S100-G [K14734]
- HEPH (101113655): hephaestin isoform X2 [K14735; EC 1.16.3.1]
- HEPHL1 (101118648): ferroxidase HEPHL1 [K14735; EC 1.16.3.1]
- 101117129: inhibitor of carbonic anhydrase-like isoform X2 [K14736]
- TF (443000): LOW QUALITY PROTEIN: serotransferrin [K14736]
- STEAP1 (101111709): metalloreductase STEAP1 [K14737; EC 1.16.1.-]
- 101118415: metalloreductase STEAP1 [K14737; EC 1.16.1.-]
- STEAP2 (101111960): metalloreductase STEAP2 [K14738; EC 1.16.1.-]
- 101117691: metallothionein-1C [K14739]
- ATP7A (101116379): copper-transporting ATPase 1 [K17686; EC 7.2.2.8]
- ATP7B (443046): copper-transporting ATPase 2 [K17686; EC 7.2.2.8]
- SLC11A2 (101115614): natural resistance-associated macrophage protein 2 isoform X1 [K21398]
- 101116391: LOW QUALITY PROTEIN: natural resistance-associated macrophage protein 2-like [K21398]
- 101116975: natural resistance-associated macrophage protein 2-like isoform X1 [K21398]
- HMOX2 (101102279): heme oxygenase 2 isoform X1 [K21418; EC 1.14.14.18]

This pathway is Mineral absorption - Ovis aries (sheep).
KEGG pathway oas04978
Class: Organismal Systems > Digestive system

Minerals are one of the five fundamental groups of nutrients needed to sustain life. Of the minerals, calcium plays innumerable roles in our bodies, serving as a main component of bone as well as an intracellular messenger in muscle contraction/relaxation, neural networks, the immune system, and endocrine/exocrine cells. Iron, copper, and other metals are required for redox reactions (as cofactors) and for oxygen transport and binding (in hemoglobin and myoglobin). Many enzymes require specific metal atoms to complete their catalytic functions. Animal tissues need moderate quantities of some elements (Ca, P, K, Na, Mg, S, and Cl) and trace amounts of others (Mn, Fe, I, Co, Cr, Cu, Zn, and Se). The minerals are absorbed by either passive or active transport systems through the intestinal mucosa, often using specialized transport proteins, such as ferritin for Fe3+ and vitamin D-induced protein for calcium.
